MapMan bin: Cell cycle organisation > mitosis and meiosis > meiotic recombination > meiotic crossover > class I interference-sensitive crossover pathway > MSH4-MSH5 Holliday junction stabilizing heterodimer
Species: Capsicum annuum
Database: MapMan bin assignment (PLAZA 5.0)
Identifier: 13.3.5.5.1.2
Parent bin: Cell cycle organisation > mitosis and meiosis > meiotic recombination > meiotic crossover > class I interference-sensitive crossover pathway
Child terms with annotated genes: Cell cycle organisation > mitosis and meiosis > meiotic recombination > meiotic crossover > class I interference-sensitive crossover pathway > MSH4-MSH5 Holliday junction stabilizing heterodimer > component MSH4 (1); Cell cycle organisation > mitosis and meiosis > meiotic recombination > meiotic crossover > class I interference-sensitive crossover pathway > MSH4-MSH5 Holliday junction stabilizing heterodimer > component MSH5 (1)

Cell cycle organisation > mitosis and meiosis > meiotic recombination > meiotic crossover > class I interference-sensitive crossover pathway > MSH4-MSH5 Holliday junction stabilizing heterodimer > component MSH4 (1):
- CAN.G1227.20

Cell cycle organisation > mitosis and meiosis > meiotic recombination > meiotic crossover > class I interference-sensitive crossover pathway > MSH4-MSH5 Holliday junction stabilizing heterodimer > component MSH5 (1):
CAN.G1568.1
